Glycerophospholipid metabolism - Achromobacter insolitus
KEGG pathway ais00564
Organism: Achromobacter insolitus (Prokaryotes > Bacteria > Betaproteobacteria > Achromobacter)
Derived from the reference map by orthology, which does not show that the pathway is active here.
Class: Metabolism > Lipid metabolism

Phosphatidylcholine (PC) biosynthesis, PE => PC (module M00091, complete in this genome)
Step 1: Phosphatidylethanolamine => Phosphatidyl-N-methylethanolamine. S-Adenosyl-L-methionine + Phosphatidylethanolamine <=> S-Adenosyl-L-homocysteine + Phosphatidyl-N-methylethanolamine (R02056, EC 2.1.1.17). Catalysed by phosphatidylethanolamine/phosphatidyl-N-methylethanolamine N-methyltransferase: BUW96_05690.
Step 2: Phosphatidyl-N-methylethanolamine => Phosphatidyl-N-dimethylethanolamine. S-Adenosyl-L-methionine + Phosphatidyl-N-methylethanolamine <=> S-Adenosyl-L-homocysteine + Phosphatidyl-N-dimethylethanolamine (R03424, EC 2.1.1.71). Catalysed by phosphatidylethanolamine/phosphatidyl-N-methylethanolamine N-methyltransferase: BUW96_05690.
Step 3: Phosphatidyl-N-dimethylethanolamine => Phosphatidylcholine. S-Adenosyl-L-methionine + Phosphatidyl-N-dimethylethanolamine <=> S-Adenosyl-L-homocysteine + Phosphatidylcholine (R01320, EC 2.1.1.71). Catalysed by phosphatidylethanolamine/phosphatidyl-N-methylethanolamine N-methyltransferase: BUW96_05690.

Phosphatidylethanolamine (PE) biosynthesis, PA => PS => PE (module M00093, complete in this genome)
Step 1: Phosphatidate => CDP-diacylglycerol. CTP + Phosphatidate <=> Diphosphate + CDP-diacylglycerol (R01799, EC 2.7.7.41). Catalysed by phosphatidate cytidylyltransferase: BUW96_04100.
Step 2: CDP-diacylglycerol => Phosphatidylserine. CDP-diacylglycerol + L-Serine <=> CMP + Phosphatidylserine (R01800, EC 2.7.8.8). Catalysed by CDP-diacylglycerol---serine O-phosphatidyltransferase: BUW96_20055.
Step 3: Phosphatidylserine => Phosphatidylethanolamine. Phosphatidylserine <=> Phosphatidylethanolamine + CO2 (R02055, EC 4.1.1.65). Catalysed by phosphatidylserine decarboxylase: BUW96_06320.

Further reactions
- 1,2-Diacyl-sn-glycerol => Phosphatidate. ATP + 1,2-Diacyl-sn-glycerol <=> ADP + Phosphatidate (R02240, EC 2.7.1.107). Catalysed by diacylglycerol kinase (ATP): BUW96_16405.
- Phosphatidylcholine => Choline phosphate + 1,2-Diacyl-sn-glycerol. Phosphatidylcholine + H2O <=> 1,2-Diacyl-sn-glycerol + Choline phosphate (R01312, EC 3.1.4.3). Catalysed by phospholipase C: BUW96_00720, BUW96_03445, BUW96_19930, BUW96_18875.
- sn-Glycero-3-phosphocholine => sn-Glycerol 3-phosphate + Choline. sn-Glycero-3-phosphocholine + H2O <=> Choline + sn-Glycerol 3-phosphate (R01030, EC 3.1.4.46). Catalysed by glycerophosphoryl diester phosphodiesterase: BUW96_06985.
- sn-Glycerol 3-phosphate <=> Glycerone phosphate. sn-Glycerol 3-phosphate + NAD+ <=> Glycerone phosphate + NADH + H+ (R00842, EC 1.1.1.94). Catalysed by glycerol-3-phosphate dehydrogenase (NAD(P)+): BUW96_23725.
- 1-Acyl-sn-glycerol 3-phosphate => Phosphatidate. Phosphatidate + CoA <=> 1-Acyl-sn-glycerol 3-phosphate + Acyl-CoA (R02241, EC 2.3.1.51). Catalysed by 1-acyl-sn-glycerol-3-phosphate acyltransferase: BUW96_22805, BUW96_21295.
- sn-Glycerol 3-phosphate <=> Glycerone phosphate. sn-Glycerol 3-phosphate + NADP+ <=> Glycerone phosphate + NADPH + H+ (R00844, EC 1.1.1.94). Catalysed by glycerol-3-phosphate dehydrogenase (NAD(P)+): BUW96_23725.
- sn-Glycerol 3-phosphate => 1-Acyl-sn-glycerol 3-phosphate. Acyl phosphate + sn-Glycerol 3-phosphate <=> 1-Acyl-sn-glycerol 3-phosphate + Orthophosphate (R12241, EC 2.3.1.275). Catalysed by acyl phosphate:glycerol-3-phosphate acyltransferase: BUW96_07050.
- Phosphatidylethanolamine => Ethanolamine phosphate + 1,2-Diacyl-sn-glycerol. Phosphatidylethanolamine + H2O <=> 1,2-Diacyl-sn-glycerol + Ethanolamine phosphate (R02052, EC 3.1.4.3). Catalysed by phospholipase C: BUW96_00720, BUW96_03445, BUW96_19930, BUW96_18875.
- sn-Glycero-3-phosphoethanolamine => Ethanolamine + sn-Glycerol 3-phosphate. sn-Glycero-3-phosphoethanolamine + H2O <=> Ethanolamine + sn-Glycerol 3-phosphate (R01470, EC 3.1.4.46). Catalysed by glycerophosphoryl diester phosphodiesterase: BUW96_06985.
- CDP-diacylglycerol => Phosphatidylglycerophosphate. CDP-diacylglycerol + sn-Glycerol 3-phosphate <=> CMP + Phosphatidylglycerophosphate (R01801, EC 2.7.8.5). Catalysed by CDP-diacylglycerol---glycerol-3-phosphate 3-phosphatidyltransferase: BUW96_11075.
- Phosphatidylglycerophosphate => Phosphatidylglycerol. Phosphatidylglycerophosphate + H2O <=> Phosphatidylglycerol + Orthophosphate (R02029, EC 3.1.3.27). Catalysed by phosphatidylglycerophosphatase A: BUW96_16425; phosphatidylglycerophosphatase C: BUW96_23465.
- Phosphatidylglycerol => 1,2-Diacyl-sn-glycerol + 1,2-Diacyl-sn-glycerol. Phosphatidylglycerol + H2O <=> 1,2-Diacyl-sn-glycerol + sn-Glycerol 3-phosphate (R02027, EC 3.1.4.3). Catalysed by phospholipase C: BUW96_00720, BUW96_03445, BUW96_19930, BUW96_18875.
- Phosphatidylglycerol => Cardiolipin. 2 Phosphatidylglycerol <=> Cardiolipin + Glycerol (R07390, EC 2.7.8.-). Catalysed by cardiolipin synthase A/B: BUW96_00430, BUW96_06060, BUW96_24840, BUW96_12555.
- Phosphatidylglycerol => Cardiolipin. Phosphatidylglycerol + Phosphatidylethanolamine <=> Cardiolipin + Ethanolamine (R11062, EC 2.7.8.-). Catalysed by cardiolipin synthase C: BUW96_15260.

Modules complete in this genome
- Phosphatidylcholine (PC) biosynthesis, PE => PC (M00091)
- Phosphatidylethanolamine (PE) biosynthesis, PA => PS => PE (M00093)
